# External stimuli response > damage > elicitor peptide precursor (proPEP)

Organism: Utricularia gibba
Source: MapMan bin assignment (PLAZA 5.0)

Genes assigned to this bin (4):
unitig_0.g2065, unitig_46.g18005, unitig_736.g22624, unitig_899.g14602

Identifier: 26.8.1
Parent bin: External stimuli response > damage
